Pathway: Cobalamin transport and metabolism - Hyphomonas neptunium
KEGG pathway hne04980
Organism: Hyphomonas neptunium (Prokaryotes > Bacteria > Alphaproteobacteria > Hyphomonas)
Genes are placed on KEGG's reference pathway by orthology. The organism may not use every step.
Class: Organismal Systems > Digestive system

Interactions and regulation (reference wiring, genes placed by orthology):
  Key: -> activation, -| inhibition, => induced expression, =| repressed expression, --- binding, -+- dissociation, ..> indirect effect, -/- lost interaction, ... state change.
  HNE_3460 [MMAB] -> Cob(II)alamin (binding/association)
  Cobamide coenzyme -> mutB/mutA

Genes:
  HNE_3460: putative ATP:cob(I)alamin adenosyltransferase [K00798; EC 2.5.1.17]
  mutB (HNE_1326): methylmalonyl-CoA mutase, large subunit [K01847; EC 5.4.99.2]
  mutA (HNE_1327): methylmalonyl-CoA mutase, small subunit [K01847; EC 5.4.99.2]
